Complex: Predicted complex SRP40-YGR237C
Organism: Saccharomyces cerevisiae S288C
Complex Portal accession: CPX-27359

Components:
SRP40 (Suppressor protein SRP40, UniProt P32583)
YGR237C (Uncharacterized protein YGR237C, UniProt P50089)

Evidence: machine learning method evidence used in automatic assertion (ECO:0008004)